Pathway: Sesquiterpenoid and triterpenoid biosynthesis - Streptomyces ficellus
KEGG pathway sfic00909
Organism: Streptomyces ficellus (Prokaryotes > Bacteria > Actinomycetota > Streptomyces)
The steps and any description are KEGG's general ones. This genome's genes are matched to them by orthology.
Class: Metabolism > Metabolism of terpenoids and polyketides

[Reactions]
Squalene <=> Diploptene (R07322, EC 5.4.99.17). Catalysed by squalene-hopene/tetraprenyl-beta-curcumene cyclase: shc (EIZ62_04350).
Squalene => Diplopterol. Squalene + H2O <=> Diplopterol (R07323, EC 4.2.1.129). Catalysed by squalene-hopene/tetraprenyl-beta-curcumene cyclase: shc.
trans,trans-Farnesyl diphosphate => (1E,4S,5E,7R)-Germacra-1(10),5-dien-11-ol. trans,trans-Farnesyl diphosphate + H2O <=> (1E,4S,5E,7R)-Germacra-1(10),5-dien-11-ol + Diphosphate (R07647, EC 4.2.3.22). Catalysed by germacradienol/geosmin synthase: EIZ62_31190.
(1E,4S,5E,7R)-Germacra-1(10),5-dien-11-ol => Geosmin. (1E,4S,5E,7R)-Germacra-1(10),5-dien-11-ol + H2O <=> Geosmin + Acetone (R09487, EC 4.1.99.16). Catalysed by germacradienol/geosmin synthase: EIZ62_31190.
trans,trans-Farnesyl diphosphate => (-)-Germacrene D. trans,trans-Farnesyl diphosphate <=> (-)-Germacrene D + Diphosphate (R07648, EC 4.2.3.75). Catalysed by germacradienol/geosmin synthase: EIZ62_31190.
